Pathway: Benzoate degradation - Corynebacterium simulans
KEGG pathway csp00362
Organism: Corynebacterium simulans (Prokaryotes > Bacteria > Actinomycetota > Corynebacterium)
Derived from the reference map by orthology, which does not show that the pathway is active here.
Class: Metabolism > Xenobiotics biodegradation and metabolism

[Reactions]
3-Hydroxypimeloyl-CoA => 3-Oxopimeloyl-CoA. 3-Hydroxypimeloyl-CoA + NAD+ <=> 3-Oxopimeloyl-CoA + NADH + H+ (R05305, EC 1.1.1.35). Catalysed by 3-hydroxyacyl-CoA dehydrogenase: WM42_0770.
Glutaryl-CoA => Crotonoyl-CoA. Glutaryl-CoA + Electron-transferring flavoprotein <=> Crotonoyl-CoA + Reduced electron-transferring flavoprotein + CO2 (R02488, EC 1.3.8.6). Catalysed by glutaryl-CoA dehydrogenase: WM42_0772.
(S)-3-Hydroxybutanoyl-CoA => Acetoacetyl-CoA. (S)-3-Hydroxybutanoyl-CoA + NADP+ <=> Acetoacetyl-CoA + NADPH + H+ (R01976, EC 1.1.1.157). Catalysed by 3-hydroxybutyryl-CoA dehydrogenase: WM42_1535.
Acetoacetyl-CoA => Acetyl-CoA. 2 Acetyl-CoA <=> CoA + Acetoacetyl-CoA (R00238, EC 2.3.1.9). Catalysed by acetyl-CoA C-acetyltransferase: WM42_0769, WM42_1847.

[Compounds on the reference map, across all species]
Pyruvate; Acetyl-CoA; Oxaloacetate; Acetaldehyde; Catechol; Succinyl-CoA; Phenol; 4-Hydroxybenzoate; Benzoate; 2,3-Dihydroxybenzoate; 3,4-Dihydroxybenzoate; Acetoacetyl-CoA; Benzoyl-CoA; Glutaryl-CoA; Hydroquinone; 3-Hydroxybenzoate; 2-Hydroxy-2,4-pentadienoate; 2,5-Dihydroxybenzoate; 2-Hydroxymuconate semialdehyde; 3-Oxoadipate; Crotonoyl-CoA; Pimeloyl-CoA; (S)-3-Hydroxybutanoyl-CoA; 3-Carboxy-cis,cis-muconate; 2-Carboxy-2,5-dihydro-5-oxofuran-2-acetate; Benzene; Resorcinol; 2-Maleylacetate; 3-Oxoadipyl-CoA; Glutaconyl-1-CoA; cis,cis-Muconate; 2-Hydroxymuconate; 4-Methoxybenzoate; Benzene-1,2,4-triol; 4-Hydroxybenzoyl-CoA; gamma-Oxalocrotonate; 2-Oxo-2,3-dihydrofuran-5-acetate; 4-Hydroxy-2-oxopentanoate; 2-Pyrone-4,6-dicarboxylate; 3-Hydroxy-cis,cis-muconate; 4-Oxocyclohexanecarboxylate; cis-1,2-Dihydrobenzene-1,2-diol; 4-Carboxy-4-hydroxy-2-oxoadipate; (1E,3E)-4-Hydroxybuta-1,3-diene-1,2,4-tricarboxylate; trans-4-Hydroxycyclohexanecarboxylate; (1E)-4-Oxobut-1-ene-1,2,4-tricarboxylate; 3-Carboxy-2-hydroxymuconate semialdehyde; 4-Carboxy-2-hydroxymuconate semialdehyde; 3-Carboxy-2,5-dihydro-5-oxofuran-2-acetate; 2-Hydroxy-2-hydropyrone-4,6-dicarboxylate; Parapyruvate; 4-Methylene-2-oxoglutarate; (1R,6S)-1,6-Dihydroxycyclohexa-2,4-diene-1-carboxylate; Cyclohexa-1,5-diene-1-carbonyl-CoA; 2-Aminobenzenesulfonate; 3-Sulfocatechol; 3-Hydroxypimeloyl-CoA; 3-Oxopimeloyl-CoA; 6-Carboxyhex-2-enoyl-CoA; 6-Hydroxycyclohex-1-ene-1-carbonyl-CoA; Cyclohexa-2,5-diene-1-carbonyl-CoA; Cyclohexa-1,4-diene-1-carbonyl-CoA; Cyclohex-1-ene-1-carbonyl-CoA; 2-Hydroxycyclohexane-1-carbonyl-CoA; 2-Oxocyclohexane-1-carbonyl-CoA; 6-Oxocyclohex-1-ene-1-carbonyl-CoA; Cyclohexane-1-carboxylate; Cyclohexane-1-carbonyl-CoA; 5-Carboxy-2-pentenoyl-CoA; (S)-5-Oxo-2,5-dihydrofuran-2-acetate; 3,4-Didehydroadipyl-CoA; 3,4-Didehydroadipyl-CoA semialdehyde; 2,3-Epoxy-2,3-dihydrobenzoyl-CoA; 2,6-Dihydroxybenzoate; cis-4-Hydroxycyclohexane-1-carboxylate; 4-Oxocyclohex-2-ene-1-carboxylate; 4-Oxocyclohex-2,5-dienecarboxylate

[Related pathways]
Glycolysis / Gluconeogenesis; Citrate cycle (TCA cycle); Tyrosine metabolism; Phenylalanine metabolism; Aminobenzoate degradation; Folate biosynthesis
